Organism: Terribacillus aidingensis. Proteins placed by automatic annotation (unreviewed entries).

Sub-pathway: IMP from 5-formamido-1-(5-phospho-D-ribosyl)imidazole-4-carboxamide
Step 1 of 1: IMP cyclohydrolase (EC 3.5.4.10); phosphoribosylaminoimidazolecarboxamide formyltransferase (EC 2.1.2.3). Genes: purH (SAMN05421503_2777, A0A285P299)
  IMP + H2O = 5-formamido-1-(5-phospho-D-ribosyl)imidazole-4-carboxamide [RHEA:18445]
  (6R)-10-formyltetrahydrofolate + 5-amino-1-(5-phospho-beta-D-ribosyl)imidazole-4-carboxamide = 5-formamido-1-(5-phospho-D-ribosyl)imidazole-4-carboxamide + (6S)-5,6,7,8-tetrahydrofolate [RHEA:22192]

Sub-pathway: N(1)-(5-phospho-D-ribosyl)glycinamide from 5-phospho-alpha-D-ribose 1-diphosphate
Step 1 of 2: amidophosphoribosyltransferase (EC 2.4.2.14). Genes: purF (SAMN05421503_2774, A0A285P3W3)
  5-phospho-beta-D-ribosylamine + L-glutamate + diphosphate = 5-phospho-alpha-D-ribose 1-diphosphate + L-glutamine + H2O [RHEA:14905]
Step 2 of 2: phosphoribosylamine--glycine ligase (EC 6.3.4.13). Genes: purD (SAMN05421503_2778, A0A285P2B0)
  5-phospho-beta-D-ribosylamine + glycine + ATP = N(1)-(5-phospho-beta-D-ribosyl)glycinamide + ADP + phosphate + H(+) [RHEA:17453]

Sub-pathway: N(2)-formyl-N(1)-(5-phospho-D-ribosyl)glycinamide from N(1)-(5-phospho-D-ribosyl)glycinamide (10-formyl THF route)
Step 1 of 1: phosphoribosylglycinamide formyltransferase 1 (EC 2.1.2.2). Genes: purN (SAMN05421503_2776, A0A285P295)
  N(1)-(5-phospho-beta-D-ribosyl)glycinamide + (6R)-10-formyltetrahydrofolate = N(2)-formyl-N(1)-(5-phospho-beta-D-ribosyl)glycinamide + (6S)-5,6,7,8-tetrahydrofolate + H(+) [RHEA:15053]

Sub-pathway: N(2)-formyl-N(1)-(5-phospho-D-ribosyl)glycinamide from N(1)-(5-phospho-D-ribosyl)glycinamide (formate route)
Step 1 of 1: phosphoribosylglycinamide formyltransferase 2 (EC 6.3.1.21). Genes: purT (SAMN05421503_0426, A0A285N414)
  N(1)-(5-phospho-beta-D-ribosyl)glycinamide + formate + ATP = N(2)-formyl-N(1)-(5-phospho-beta-D-ribosyl)glycinamide + ADP + phosphate + H(+) [RHEA:24829]

Sub-pathway: 5-amino-1-(5-phospho-D-ribosyl)imidazole from N(2)-formyl-N(1)-(5-phospho-D-ribosyl)glycinamide
Step 1 of 2: phosphoribosylformylglycinamidine synthase (EC 6.3.5.3). Genes: purS (SAMN05421503_2771, A0A285P276), purL (SAMN05421503_2773, A0A285P2A6)
  N(2)-formyl-N(1)-(5-phospho-beta-D-ribosyl)glycinamide + L-glutamine + ATP + H2O = 2-formamido-N(1)-(5-O-phospho-beta-D-ribosyl)acetamidine + L-glutamate + ADP + phosphate + H(+) [RHEA:17129]
Step 1 of 2: phosphoribosylformylglycinamidine synthase (EC 6.3.5.3); glutaminase (EC 3.5.1.2). Genes: purQ (SAMN05421503_2772, A0A285P333)
  N(2)-formyl-N(1)-(5-phospho-beta-D-ribosyl)glycinamide + L-glutamine + ATP + H2O = 2-formamido-N(1)-(5-O-phospho-beta-D-ribosyl)acetamidine + L-glutamate + ADP + phosphate + H(+) [RHEA:17129]
  L-glutamine + H2O = L-glutamate + NH4(+) [RHEA:15889]
Step 2 of 2: phosphoribosylformylglycinamidine cyclo-ligase (EC 6.3.3.1). Genes: purM (SAMN05421503_2775, A0A285P6V6)
  2-formamido-N(1)-(5-O-phospho-beta-D-ribosyl)acetamidine + ATP = 5-amino-1-(5-phospho-beta-D-ribosyl)imidazole + ADP + phosphate + H(+) [RHEA:23032]

Sub-pathway: 5-amino-1-(5-phospho-D-ribosyl)imidazole-4-carboxylate from 5-amino-1-(5-phospho-D-ribosyl)imidazole (N5-CAIR route)
Step 1 of 2: 5-(carboxyamino)imidazole ribonucleotide synthase (EC 6.3.4.18). Genes: purK (SAMN05421503_2768, A0A285P277)
  5-amino-1-(5-phospho-beta-D-ribosyl)imidazole + hydrogencarbonate + ATP = 5-carboxyamino-1-(5-phospho-D-ribosyl)imidazole + ADP + phosphate + 2 H(+) [RHEA:19317]
Step 2 of 2: 5-(carboxyamino)imidazole ribonucleotide mutase (EC 5.4.99.18). Genes: purE (SAMN05421503_2767, A0A285P273)
  5-carboxyamino-1-(5-phospho-D-ribosyl)imidazole + H(+) = 5-amino-1-(5-phospho-D-ribosyl)imidazole-4-carboxylate [RHEA:13193]

Sub-pathway: 5-amino-1-(5-phospho-D-ribosyl)imidazole-4-carboxamide from 5-amino-1-(5-phospho-D-ribosyl)imidazole-4-carboxylate
Step 1 of 2: phosphoribosylaminoimidazolesuccinocarboxamide synthase (EC 6.3.2.6). Genes: purC (SAMN05421503_2770, A0A285P7J0)
  5-amino-1-(5-phospho-D-ribosyl)imidazole-4-carboxylate + L-aspartate + ATP = (2S)-2-[5-amino-1-(5-phospho-beta-D-ribosyl)imidazole-4-carboxamido]succinate + ADP + phosphate + 2 H(+) [RHEA:22628]
Step 2 of 2: adenylosuccinate lyase (EC 4.3.2.2). Genes: SAMN05421503_2769 (A0A285P318)
  (2S)-2-[5-amino-1-(5-phospho-beta-D-ribosyl)imidazole-4-carboxamido]succinate = 5-amino-1-(5-phospho-beta-D-ribosyl)imidazole-4-carboxamide + fumarate [RHEA:23920]
  N(6)-(1,2-dicarboxyethyl)-AMP = fumarate + AMP [RHEA:16853]

Sub-pathway: formate from 10-formyl-5,6,7,8-tetrahydrofolate
Step 1 of 1: formyltetrahydrofolate deformylase (EC 3.5.1.10). Genes: purU (SAMN05421503_0525, A0A285N8M6)
  (6R)-10-formyltetrahydrofolate + H2O = (6S)-5,6,7,8-tetrahydrofolate + formate + H(+) [RHEA:19833]

Pathway: IMP biosynthesis via de novo pathway (purine metabolism) in Terribacillus aidingensis.
